vitamin E biosynthesis (tocotrienols) in Fucus serratus
Subsystem of 16bestgem Fucus serratus MALE, a genome-scale metabolic model of Fucus serratus. It holds 4 reactions and 3 genes.

- S-adenosyl-L-methionine + γ-tocotrienol => S-adenosyl-L-homocysteine + α-tocotrienol + H+ in the cytosol. S-adenosyl-L-methionine:gamma-tocotrienol 5-O-methyltransferase, encoded by (F_serratus_M_contig601_16663_1) or (F_serratus_M_contig66_17573_1).
- S-adenosyl-L-methionine + δ-tocotrienol => S-adenosyl-L-homocysteine + β-tocotrienol + H+ in the cytosol. S-adenosyl-L-methionine:delta-tocotrienol 5-O-methyltransferase, encoded by (F_serratus_M_contig601_16663_1) or (F_serratus_M_contig66_17573_1).
- geranylgeranyl diphosphate + homogentisate + H+ => diphosphate + 2-methyl-6-geranylgeranyl-1,4-benzoquinol + CO2 in the cytosol. geranylgeranyl-diphosphate:homogentisate geranylgeranyltransferase, encoded by F_serratus_M_contig385_12086_1.
- S-adenosyl-L-methionine + 2-methyl-6-geranylgeranyl-1,4-benzoquinol => S-adenosyl-L-homocysteine + 2,3-dimethyl-6-geranylgeranyl-1,4-benzoquinol + H+ in the cytosol. S-adenosyl-L-methionine:6-geranylgeranyl-2-methylbenzene-1,4-diol C3-methyltransferase, encoded by (F_serratus_M_contig601_16663_1) or (F_serratus_M_contig66_17573_1).